Aromatic Compounds Degradation, B Ketoadipate pathway in Patulibacter medicamentivorans I11
Subsystem of EMBL GEMs Patulibacter medicamentivorans I11, a genome-scale metabolic model of Patulibacter medicamentivorans I11. It holds 11 reactions and 10 genes.
The model file names no subsystems; reactions are grouped by the subsystem or pathway that their identifiers have in BiGG, VMH, KEGG or MetaCyc, so a group may be only a fragment of its pathway.

reaction | equation | compartment | EC | gene rule | PMID
4 hydroxybenzoate NADPHoxygen oxidoreductase  3 hydroxylating | 4-Hydroxybenzoate + H+ + NADPH + O2 -> H2O + NADP+ + 3,4-Dihydroxybenzoate | cytosol | 1.14.13.33 | - | -
Protocatechuate 3 4 dioxygenase | O2 + 3,4-Dihydroxybenzoate -> 2 H+ + Cis,cis-Butadiene-1,2,4-tricarboxylate | cytosol | 1.13.11.3 | WP_007579573.1 and WP_007579575.1 | -
MUCCY kt | H+ + Cis,cis-Butadiene-1,2,4-tricarboxylate -> 4-Carboxymuconolactone | cytosol | 5.5.1.2 | - | -
4CMLCL kt | H+ + 4-Carboxymuconolactone -> CO2 + 5-Oxo-4,5-dihydrofuran-2-acetate | cytosol | 4.1.1.44 | WP_086000328.1 | -
Mucolactone isomerase | Mucolactone <-> 5-Oxo-4,5-dihydrofuran-2-acetate | cytosol | 5.3.3.4 | WP_007576554.1 | -
3-oxoadipate enol-lactone hydrolase | H2O + 5-Oxo-4,5-dihydrofuran-2-acetate -> H+ + 3-Oxoadipate | cytosol | 3.1.1.24 | WP_007576549.1 | -
3-oxoadipate CoA-transferase | Succinyl-CoA + 3-Oxoadipate -> 3-Oxoadipyl-CoA + Succinate | cytosol | 2.8.3.6 | - | -
Benzoate 1,2-dioxygenase | H+ + NADH + O2 + Benzoate -> NAD+ + Cis-1,2-Dihydroxycyclohexa-3,5-diene-1-carboxylate | cytosol | 1.14.12.10 | WP_007574649.1 and WP_007574651.1 and WP_040600577.1 | -
1,2-dihydrodihydroxybenzoate dehydrogenase | NAD+ + Cis-1,2-Dihydroxycyclohexa-3,5-diene-1-carboxylate -> CO2 + NADH + Catechol | cytosol | 1.3.1.25 | - | -
Catechol 1,2-dioxygenase; | O2 + Catechol -> 2 H+ + Cis,cis-Muconate | cytosol | 1.13.11.1 | WP_007576553.1 | -
Muconate cycloisomerase | H+ + Cis,cis-Muconate <-> Mucolactone | cytosol | 5.5.1.1 | WP_007576555.1 | -